Organism: Paraburkholderia polaris. Proteins placed by automatic annotation (unreviewed entries).

Sub-pathway: phenylpyruvate from prephenate
Step 1 of 1: prephenate dehydratase (EC 4.2.1.51); chorismate mutase (EC 5.4.99.5). Genes: pheA (HHL24_21250, A0A848IDX2)
  prephenate + H(+) = 3-phenylpyruvate + CO2 + H2O [RHEA:21648]
  chorismate = prephenate [RHEA:13897]

Pathway: L-phenylalanine biosynthesis (amino-acid biosynthesis) in Paraburkholderia polaris.
